Oxylipin biosynthesis in Arabis nemorensis

Class: Lipid metabolism. Proteins placed by automatic annotation (unreviewed entries).

Other members. Genes: ANE_LOCUS2093 (A0A565ASN9), ANE_LOCUS3887 (A0A565AVQ8), ANE_LOCUS4830 (A0A565B0U5), ANE_LOCUS5448 (A0A565B0Y1), ANE_LOCUS5505 (A0A565B166), ANE_LOCUS9174 (A0A565BAS7), ANE_LOCUS9178 (A0A565BAV7), ANE_LOCUS11298 (A0A565BHR1)
